Organism: Camellia sinensis var. sinensis. Proteins placed by automatic annotation (unreviewed entries).

Member: UDP-N-acetylmuramate dehydrogenase (EC 1.3.1.98). Genes: TEA_028264 (A0A4S4ET59)
  UDP-N-acetyl-alpha-D-muramate + NADP(+) = UDP-N-acetyl-3-O-(1-carboxyvinyl)-alpha-D-glucosamine + NADPH + H(+) [RHEA:12248]

Pathway: peptidoglycan biosynthesis (cell wall biogenesis) in Camellia sinensis var. sinensis.
